Fatty acid beta-oxidation in Streptomyces adustus

Class: Lipid metabolism. Proteins placed by automatic annotation (unreviewed entries).

Member: 3-hydroxyacyl-CoA dehydrogenase (EC 1.1.1.35). Genes: FNH09_09085 (A0A5N8VBM3), FNH09_19850 (A0A5N8VDY0), FNH09_40100 (A0A5N8VQX8)
  a (3S)-3-hydroxyacyl-CoA + NAD(+) = a 3-oxoacyl-CoA + NADH + H(+) [RHEA:22432]
